Ectoine biosynthesis in Rossellomorea marisflavi

Class: Amine and polyamine biosynthesis. Proteins placed by automatic annotation (unreviewed entries).

Sub-pathway: L-ectoine from L-aspartate 4-semialdehyde
Step 1 of 3: diaminobutyrate--2-oxoglutarate transaminase (EC 2.6.1.76). Genes: AF331_20100 (A0A0M0G000)
  L-2,4-diaminobutanoate + 2-oxoglutarate = L-aspartate 4-semialdehyde + L-glutamate [RHEA:11160]
